Taurine and hypotaurine metabolism - Bacillus methanolicus
KEGG pathway bmet00430
Organism: Bacillus methanolicus (Prokaryotes > Bacteria > Bacilli > Bacillus)
Projected from a reference pathway through KEGG orthologs, so not all of it need apply to this organism.
Class: Metabolism > Metabolism of other amino acids

[Phosphate acetyltransferase-acetate kinase pathway, acetyl-CoA => acetate (module M00579, complete in this genome)]
1) Acetyl-CoA <=> Acetyl phosphate. Acetyl-CoA + Orthophosphate <=> CoA + Acetyl phosphate (R00230, EC 2.3.1.8). Catalysed by phosphate acetyltransferase: pta (BMMGA3_16265).
2) Acetyl phosphate <=> Acetate. ATP + Acetate <=> ADP + Acetyl phosphate (R00315, EC 2.7.2.1). Catalysed by acetate kinase: ackA (BMMGA3_13190).

[Further reactions]
L-Glutamate => 2-Oxoglutarate. L-Glutamate + NAD+ + H2O <=> 2-Oxoglutarate + Ammonia + NADH + H+ (R00243, EC 1.4.1.2). Catalysed by glutamate dehydrogenase: yweB (BMMGA3_10895).
Taurine => Aminoacetaldehyde + Sulfite. Taurine + 2-Oxoglutarate + Oxygen <=> Sulfite + Aminoacetaldehyde + Succinate + CO2 (R05320, EC 1.14.11.17). Catalysed by taurine dioxygenase: BMMGA3_15355.
Taurine + Pyruvate <=> Sulfoacetaldehyde + L-Alanine (R05652, EC 2.6.1.77). Catalysed by taurine-pyruvate aminotransferase: yhxA (BMMGA3_06920).
L-Alanine <=> Pyruvate. L-Alanine + NAD+ + H2O <=> Pyruvate + Ammonia + NADH + H+ (R00396, EC 1.4.1.1). Catalysed by alanine dehydrogenase: ald (BMMGA3_13155).

[Modules complete in this genome]
Phosphate acetyltransferase-acetate kinase pathway, acetyl-CoA => acetate (M00579)
